Pyridoxal 5'-phosphate salvage in Pantherophis guttatus

Class: Cofactor metabolism. Proteins placed by automatic annotation (unreviewed entries).

Sub-pathway: pyridoxal 5'-phosphate from pyridoxal
Step 1 of 1: pyridoxal kinase (EC 2.7.1.35). Genes: PDXK (A0A6P9C8Q7)
  pyridoxal + ATP = pyridoxal 5'-phosphate + ADP + H(+) [RHEA:10224]
  pyridoxamine + ATP = pyridoxamine 5'-phosphate + ADP + H(+) [RHEA:25104]
  pyridoxine + ATP = pyridoxine 5'-phosphate + ADP + H(+) [RHEA:25108]

Sub-pathway: pyridoxal 5'-phosphate from pyridoxine 5'-phosphate
Step 1 of 1: pyridoxal 5'-phosphate synthase (EC 1.4.3.5). Genes: PNPO (A0A6P9BJP6)
  pyridoxine 5'-phosphate + O2 = pyridoxal 5'-phosphate + H2O2 [RHEA:15149]
  pyridoxamine 5'-phosphate + O2 + H2O = pyridoxal 5'-phosphate + H2O2 + NH4(+) [RHEA:15817]

Not placed at a step:
Other members. Genes: PNPO (A0A6P9BN78)
